Carotenoid biosynthesis

Organism: Rosa chinensis
Source: Plant Reactome R-RCH-1119449; GO: carotenoid biosynthetic process (GO:0016117)

Inferred computationally, by protein orthology, from the curated rice pathway; names of forms and residue numbers follow that pathway's proteins.

Part of: Secondary metabolism

Steps, following the curated links (steps without a link are placed after those that make their inputs):

Step 1: Carotene 7,8-desaturase
Equation: O2 + hydrogen donor + neurosporene -> hydrogen acceptor + trans-lycopene + H2O
Compartment: plastid stroma
Catalysed by: LOC112192306, 9,9'-di-cis-zeta-carotene desaturase activity (EC 1.3.5.6)
Where:
  trans-lycopene = lycopene
Next: step 2

Step 2: trans-lycopene->gamma-carotene
Equation: trans-lycopene -> gamma-carotene
Compartment: plastid stroma
Catalysed by: LOC112189564
Next: step 3

Step 3: gamma-carotene->beta-carotene
Equation: gamma-carotene -> beta-carotene
Compartment: plastid stroma
Catalysed by: LOC112189564

Step 4: zeaxanthin+NAD(P)H+H++O2->antheraxanthin+NAD(P)++H2O
Equation: zeaxanthin + NAD(P)H + O2 + H+ -> antheraxanthin + NAD(P)+ + H2O
Compartment: plastid stroma
Where:
  NAD(P)H = any of NADH, NADPH
  NAD(P)+ = any of NAD+, NADP+
Next: step 5

Step 5: antheraxanthin+NAD(P)H+H++O2->violaxanthin+NAD(P)++H2O
Equation: antheraxanthin + NAD(P)H + O2 + H+ -> violaxanthin + NAD(P)+ + H2O
Compartment: plastid stroma
Catalysed by: LOC112187551, zeaxanthin epoxidase activity (EC 1.14.15.21)
Where:
  violaxanthin = all-trans-violaxanthin
Next: step 6

Step 6: violaxanthin+L-ascorbate->antheraxanthin+L-dehydro-ascorbate+H2O
Equation: violaxanthin + L-ascorbate -> antheraxanthin + L-dehydro-ascorbate + H2O
Compartment: plastid stroma
Catalysed by: Homologues of violaxanthin de-epoxidase (LOC_OS01G51860.1) [cytosol], violaxanthin de-epoxidase activity (EC 1.23.5.1)
Where:
  Homologues of violaxanthin de-epoxidase (LOC_OS01G51860.1) = any of RchiOBHm_Chr2g0117441, LOC112187271, LOC112189885
Next: step 5

Step 7: Geranylgeranyl-diphosphate geranylgeranyltransferase
Equation: 2 geranylgeranyl diphosphate -> prephytoene diphosphate + PPi
Compartment: plastid stroma
Catalysed by: LOC112192939, 15-cis-phytoene synthase activity
Where:
  geranylgeranyl diphosphate = 2-trans,6-trans,10-trans-geranylgeranyl diphosphate
  prephytoene diphosphate = (1R,2R,3R)-prephytoene diphosphate
Next: step 8

Step 8: prephytoene diphosphate->phytoene+diphosphate
Equation: prephytoene diphosphate -> phytoene + PPi
Compartment: plastid stroma
Catalysed by: LOC112192939, 15-cis-phytoene synthase activity
Where:
  phytoene = all-trans-phytoene

Step 9: delta-carotene->alpha-carotene
Equation: delta-carotene -> alpha-carotene
Compartment: plastid stroma
Catalysed by: LOC112189564

Step 10: zeinoxanthin+NADPH+O2->lutein+NADP++H2O
Equation: zeinoxanthin + O2 + NADPH -> lutein + H2O + NADP+
Compartment: plastid stroma
Catalysed by: LOC112191404

Genes (8): LOC112187271, LOC112187551, LOC112189564, LOC112189885, LOC112191404, LOC112192306, LOC112192939, RchiOBHm_Chr2g0117441